# Glycerophospholipid metabolism - Paralichthys olivaceus (Japanese flounder)
KEGG pathway pov00564
Organism: Paralichthys olivaceus (Japanese flounder) (Eukaryotes > Animals > Fishes > other Teleostei)
Derived from the reference map by orthology, which does not show that the pathway is active here.
Class: Metabolism > Lipid metabolism

[Phosphatidylcholine (PC) biosynthesis, choline => PC (module M00090, complete in this genome)]
1) Choline => Choline phosphate. ATP + Choline <=> ADP + Choline phosphate (R01021, EC 2.7.1.32). Catalysed by choline/ethanolamine kinase: chkb (109624675), chka (109640924).
2) Choline phosphate => CDP-choline. CTP + Choline phosphate <=> Diphosphate + CDP-choline (R01890, EC 2.7.7.15). Catalysed by choline-phosphate cytidylyltransferase: 109628842, pcyt1ba (109629753), pcyt1aa (109645759).
3) CDP-choline => Phosphatidylcholine. CDP-choline + 1,2-Diacyl-sn-glycerol <=> CMP + Phosphatidylcholine (R01321, EC 2.7.8.2). Catalysed by diacylglycerol cholinephosphotransferase: chpt1 (109641563); choline/ethanolamine phosphotransferase: cept1b (109642404).

[Phosphatidylcholine (PC) biosynthesis, PE => PC (module M00091, complete in this genome)]
1) Phosphatidylethanolamine => Phosphatidyl-N-methylethanolamine. S-Adenosyl-L-methionine + Phosphatidylethanolamine <=> S-Adenosyl-L-homocysteine + Phosphatidyl-N-methylethanolamine (R02056, EC 2.1.1.17). Catalysed by phosphatidylethanolamine/phosphatidyl-N-methylethanolamine N-methyltransferase: pemt (109626634).
2) Phosphatidyl-N-methylethanolamine => Phosphatidyl-N-dimethylethanolamine. S-Adenosyl-L-methionine + Phosphatidyl-N-methylethanolamine <=> S-Adenosyl-L-homocysteine + Phosphatidyl-N-dimethylethanolamine (R03424, EC 2.1.1.71). Catalysed by phosphatidylethanolamine/phosphatidyl-N-methylethanolamine N-methyltransferase: pemt.
3) Phosphatidyl-N-dimethylethanolamine => Phosphatidylcholine. S-Adenosyl-L-methionine + Phosphatidyl-N-dimethylethanolamine <=> S-Adenosyl-L-homocysteine + Phosphatidylcholine (R01320, EC 2.1.1.71). Catalysed by phosphatidylethanolamine/phosphatidyl-N-methylethanolamine N-methyltransferase: pemt.

[Phosphatidylethanolamine (PE) biosynthesis, ethanolamine => PE (module M00092, complete in this genome)]
1) Ethanolamine => Ethanolamine phosphate. ATP + Ethanolamine <=> ADP + Ethanolamine phosphate (R01468, EC 2.7.1.82). Catalysed by ethanolamine kinase: 109624124, etnk2 (109629397), etnk1 (109632805); choline/ethanolamine kinase: chkb, chka.
2) Ethanolamine phosphate => CDP-ethanolamine. CTP + Ethanolamine phosphate <=> Diphosphate + CDP-ethanolamine (R02038, EC 2.7.7.14). Catalysed by ethanolamine-phosphate cytidylyltransferase: 109638694.
3) CDP-ethanolamine => Phosphatidylethanolamine. CDP-ethanolamine + 1,2-Diacyl-sn-glycerol <=> CMP + Phosphatidylethanolamine (R02057, EC 2.7.8.1). Catalysed by ethanolaminephosphotransferase: selenoi (109632504); choline/ethanolamine phosphotransferase: cept1b.

[Phosphatidylethanolamine (PE) biosynthesis, PA => PS => PE (module M00093, partly present)]
1) Phosphatidate => CDP-diacylglycerol. CTP + Phosphatidate <=> Diphosphate + CDP-diacylglycerol (R01799, EC 2.7.7.41). Catalysed by phosphatidate cytidylyltransferase: cds2 (109633838).
2) CDP-diacylglycerol => Phosphatidylserine. Reaction R01800. No gene is listed for this step.
3) Phosphatidylserine => Phosphatidylethanolamine. Phosphatidylserine <=> Phosphatidylethanolamine + CO2 (R02055, EC 4.1.1.65). Catalysed by phosphatidylserine decarboxylase: pisd (109640859).

[Further reactions]
* Choline => Acetylcholine. Acetyl-CoA + Choline <=> CoA + Acetylcholine (R01023, EC 2.3.1.6). Catalysed by choline O-acetyltransferase: 109626669, chata (109630809).
* Acetylcholine => Choline. Acetylcholine + H2O <=> Choline + Acetate (R01026, EC 3.1.1.7). Catalysed by acetylcholinesterase: 109637562, ache (109637703).
* Choline phosphate => Choline. Choline phosphate + H2O <=> Choline + Orthophosphate (R06871, EC 3.1.3.75). Catalysed by phosphoethanolamine/phosphocholine phosphatase: 109627102, phospho1 (109634063).
* Phosphatidylcholine => Phosphatidate. Phosphatidylcholine + H2O <=> Phosphatidate + Choline (R01310, EC 3.1.4.4). Catalysed by phospholipase D1/2: pld2 (109628714), pld1a (109644758); phospholipase D3/4: pld7 (109625367), pld4 (109627972), pld3 (109630385).
* Phosphatidate => 1,2-Diacyl-sn-glycerol. Phosphatidate + H2O <=> 1,2-Diacyl-sn-glycerol + Orthophosphate (R02239, EC 3.1.3.4). Catalysed by phospholipid phosphatase: plpp2b (109625771), plpp3 (109625796), plpp1a (109626273), 109627434, ppap2d (109633928), 109636493, 109636941, 109646992; phosphatidate phosphatase LPIN: lpin1a (109624719), 109629314, lpin2 (109629716), lpin2 (109644244), lpin1b (109646942); diacylglycerol diphosphate phosphatase / phosphatidate phosphatase: plpp4 (109632808), plpp5 (109637125).
* 1,2-Diacyl-sn-glycerol => Phosphatidate. ATP + 1,2-Diacyl-sn-glycerol <=> ADP + Phosphatidate (R02240, EC 2.7.1.107). Catalysed by diacylglycerol kinase (ATP): dgkb (109639797), dgkaa (109640603), dgki (109640709), dgkg (109643705), 109645181.
* Phosphatidylcholine => 1-Acyl-sn-glycero-3-phosphocholine. Phosphatidylcholine + H2O <=> 1-Acyl-sn-glycero-3-phosphocholine + Fatty acid (R01315, EC 3.1.1.4). Catalysed by secretory phospholipase A2: pla2g3 (109625980), 109627268, proca1 (109630004), 109633644, pla2g1b (109633769), pla2g10 (109634178), pla2g12b (109636125), pla2g12a (109638354), 109639834, 109639835; phospholipase B1, membrane-associated: 109632440, 109635983, plb1 (109636333), 109642035; cytosolic phospholipase A2: pla2g4ab (109636707), 109641948; calcium-independent phospholipase A2: pla2g6 (109639269).
* 1-Acyl-sn-glycero-3-phosphocholine => Phosphatidylcholine. Acyl-CoA + 1-Acyl-sn-glycero-3-phosphocholine <=> CoA + Phosphatidylcholine (R01318, EC 2.3.1.23). Catalysed by lysophospholipid acyltransferase: lpcat4 (109644992); lysophospholipid acyltransferase 5: lpcat3 (109633281).
* Phosphatidylcholine => 1-Acyl-sn-glycero-3-phosphocholine. Phosphatidylcholine + Sterol <=> 1-Acyl-sn-glycero-3-phosphocholine + Steryl ester (R02114, EC 2.3.1.43). Catalysed by lecithin-cholesterol acyltransferase: lcat (109640722).
* 1-Acyl-sn-glycero-3-phosphocholine => sn-Glycero-3-phosphocholine. 1-Acyl-sn-glycero-3-phosphocholine + H2O <=> sn-Glycero-3-phosphocholine + Fatty acid (R02746, EC 3.1.1.5). Catalysed by lysophospholipase I: lypla1 (109629862); lysophospholipase III: pla2g15 (109640726); phospholipase B1, membrane-associated: 109632440, 109635983, plb1, 109642035; lysophospholipid hydrolase: pnpla7a (109626355), pnpla6 (109627624), pnpla7b (109643245).
* sn-Glycero-3-phosphocholine => sn-Glycerol 3-phosphate + Choline. sn-Glycero-3-phosphocholine + H2O <=> Choline + sn-Glycerol 3-phosphate (R01030, EC 3.1.4.2). Catalysed by glycerophosphocholine phosphodiesterase GPCPD1: gpcpd1 (109632383); glycerophosphocholine phosphodiesterase: gdpd5b (109634606).
* sn-Glycerol 3-phosphate <=> Glycerone phosphate. sn-Glycerol 3-phosphate + NAD+ <=> Glycerone phosphate + NADH + H+ (R00842, EC 1.1.1.8). Catalysed by glycerol-3-phosphate dehydrogenase (NAD+): gpd1l (109632207).
* Glycerone phosphate => Acylglycerone phosphate. Acyl-CoA + Glycerone phosphate <=> CoA + Acylglycerone phosphate (R01013, EC 2.3.1.42). Catalysed by glyceronephosphate O-acyltransferase: gnpat2 (109632313), gnpat (109639971).
* 1-Acyl-sn-glycerol 3-phosphate => Phosphatidate. Phosphatidate + CoA <=> 1-Acyl-sn-glycerol 3-phosphate + Acyl-CoA (R02241, EC 2.3.1.51). Catalysed by lysophosphatidate acyltransferase: agpat2 (109626522); lysocardiolipin and lysophospholipid acyltransferase: lclat1 (109636470); lysophospholipid acyltransferase 1/2: mboat2a (109628204), mboat1 (109632045), mboat2b (109643440); lysophosphatidic acid acyltransferase / lysophosphatidylinositol acyltransferase: agpat4 (109629794), agpat3 (109631332); lysophosphatidiate acyltransferase: agpat5 (109632534).
* sn-Glycerol 3-phosphate <=> Glycerone phosphate. sn-Glycerol 3-phosphate + FAD <=> Glycerone phosphate + FADH2 (R00848, EC 1.1.5.3). Catalysed by glycerol-3-phosphate dehydrogenase: gpd2 (109645156).
* sn-Glycerol 3-phosphate => 1-Acyl-sn-glycerol 3-phosphate. sn-Glycerol 3-phosphate + Acyl-CoA <=> 1-Acyl-sn-glycerol 3-phosphate + CoA (R00851, EC 2.3.1.15). Catalysed by glycerol-3-phosphate O-acyltransferase 1/2: gpam (109627052), gpat2 (109636962); glycerol-3-phosphate O-acyltransferase 3/4: 109637066, gpat3 (109647536).
* CDP-glycerol => sn-Glycerol 3-phosphate. CDP-glycerol + H2O <=> CMP + sn-Glycerol 3-phosphate (R00855, EC 3.6.1.16). Catalysed by manganese-dependent ADP-ribose/CDP-alcohol diphosphatase: adprm (109643054).
* Phosphatidylcholine => Phosphatidylserine. Phosphatidylcholine + L-Serine <=> Phosphatidylserine + Choline (R07377). Catalysed by phosphatidylserine synthase 1: ptdss1b (109631837), ptdss1a (109633496).
* Phosphatidylserine => 2-Acyl-sn-glycero-3-phosphoserine. Phosphatidylserine + H2O <=> 2-Acyl-sn-glycero-3-phosphoserine + Fatty acid (R04034, EC 3.1.1.111). Catalysed by phosphatidylserine sn-1 acylhydrolase: pla1a (109637909).
* 2-Acyl-sn-glycero-3-phosphocholine => sn-Glycero-3-phosphocholine. 2-Acyl-sn-glycero-3-phosphocholine + H2O <=> sn-Glycero-3-phosphocholine + Fatty acid (R02747, EC 3.1.1.5). Catalysed by lysophospholipase II: lypla2 (109640574); phospholipase B1, membrane-associated: 109632440, 109635983, plb1, 109642035; lysophospholipid hydrolase: pnpla7a, pnpla6, pnpla7b.
* Phosphatidylethanolamine => Phosphatidate. Phosphatidylethanolamine + H2O <=> Ethanolamine + Phosphatidate (R02051, EC 3.1.4.4). Catalysed by phospholipase D1/2: pld2, pld1a; phospholipase D3/4: pld7, pld4, pld3.
* Phosphatidylethanolamine => Ethanolamine phosphate + 1,2-Diacyl-sn-glycerol. Phosphatidylethanolamine + H2O <=> 1,2-Diacyl-sn-glycerol + Ethanolamine phosphate (R02052, EC 3.1.4.62). Catalysed by sphingomyelin synthase / ceramide phosphoethanolamine synthase / phosphatidylethanolamine phospholipase C: sgms1a (109632771), sgms2b (109634760), sgms2a (109638309); ceramide phosphoethanolamine synthase / phosphatidylethanolamine phospholipase C: 109626722, 109635431, 109647510.
* Ethanolamine phosphate => Acetaldehyde. Ethanolamine phosphate + H2O <=> Acetaldehyde + Ammonia + Orthophosphate (R00748, EC 4.2.3.2). Catalysed by ethanolamine-phosphate phospho-lyase: etnppl (109634766).
* Ethanolamine phosphate => N-Methylethanolamine phosphate. S-Adenosyl-L-methionine + Ethanolamine phosphate <=> S-Adenosyl-L-homocysteine + N-Methylethanolamine phosphate (R02037, EC 2.1.1.103). Catalysed by phosphoethanolamine N-methyltransferase: pmt (109630475).
* N-Methylethanolamine phosphate => Phosphodimethylethanolamine. S-Adenosyl-L-methionine + N-Methylethanolamine phosphate <=> S-Adenosyl-L-homocysteine + Phosphodimethylethanolamine (R06868, EC 2.1.1.103). Catalysed by phosphoethanolamine N-methyltransferase: pmt.
* Phosphodimethylethanolamine => Choline phosphate. S-Adenosyl-L-methionine + Phosphodimethylethanolamine <=> S-Adenosyl-L-homocysteine + Choline phosphate (R06869, EC 2.1.1.103). Catalysed by phosphoethanolamine N-methyltransferase: pmt.
* Ethanolamine phosphate => Ethanolamine. Ethanolamine phosphate + H2O <=> Ethanolamine + Orthophosphate (R06870, EC 3.1.3.75). Catalysed by phosphoethanolamine/phosphocholine phosphatase: 109627102, phospho1.
* Phosphatidylethanolamine => 1-Acyl-sn-glycero-3-phosphoethanolamine. Phosphatidylethanolamine + H2O <=> 1-Acyl-sn-glycero-3-phosphoethanolamine + Fatty acid (R02053, EC 3.1.1.4). Catalysed by secretory phospholipase A2: pla2g3, 109627268, proca1, 109633644, pla2g1b, pla2g10, pla2g12b, pla2g12a, 109639834, 109639835; phospholipase B1, membrane-associated: 109632440, 109635983, plb1, 109642035; cytosolic phospholipase A2: pla2g4ab, 109641948; calcium-independent phospholipase A2: pla2g6.
* 1-Acyl-sn-glycero-3-phosphoethanolamine => sn-Glycero-3-phosphoethanolamine. 1-Acyl-sn-glycero-3-phosphoethanolamine + H2O <=> Fatty acid + sn-Glycero-3-phosphoethanolamine (R03416, EC 3.1.1.5). Catalysed by lysophospholipase I: lypla1; phospholipase B1, membrane-associated: 109632440, 109635983, plb1, 109642035; lysophospholipid hydrolase: pnpla7a, pnpla6, pnpla7b.
* sn-Glycero-3-phosphoethanolamine => Ethanolamine + sn-Glycerol 3-phosphate. sn-Glycero-3-phosphoethanolamine + H2O <=> Ethanolamine + sn-Glycerol 3-phosphate (R01470, EC 3.1.4.2). Catalysed by glycerophosphocholine phosphodiesterase GPCPD1: gpcpd1; glycerophosphocholine phosphodiesterase: gdpd5b.
* 1-Acyl-sn-glycero-3-phosphoethanolamine => Phosphatidylethanolamine. Phosphatidylethanolamine + CoA <=> 1-Acyl-sn-glycero-3-phosphoethanolamine + Acyl-CoA (R04480, EC 2.3.1.23). Catalysed by lysophospholipid acyltransferase: lpcat4; lysophospholipid acyltransferase 5: lpcat3; lysophospholipid acyltransferase 1/2: mboat2a, mboat1, mboat2b.
* 2-Acyl-sn-glycero-3-phosphoethanolamine => sn-Glycero-3-phosphoethanolamine. 2-Acyl-sn-glycero-3-phosphoethanolamine + H2O <=> Fatty acid + sn-Glycero-3-phosphoethanolamine (R03417, EC 3.1.1.5). Catalysed by lysophospholipase II: lypla2; phospholipase B1, membrane-associated: 109632440, 109635983, plb1, 109642035; lysophospholipid hydrolase: pnpla7a, pnpla6, pnpla7b.
* Phosphatidylethanolamine => Phosphatidylserine. Phosphatidylethanolamine + L-Serine <=> Phosphatidylserine + Ethanolamine (R07376, EC 2.7.8.29). Catalysed by phosphatidylserine synthase 2: ptdss2 (109624492).
* CDP-diacylglycerol => Phosphatidylglycerophosphate. CDP-diacylglycerol + sn-Glycerol 3-phosphate <=> CMP + Phosphatidylglycerophosphate (R01801, EC 2.7.8.5). Catalysed by CDP-diacylglycerol---glycerol-3-phosphate 3-phosphatidyltransferase: pgs1 (109646637).
* CDP-diacylglycerol + Phosphatidylglycerol => Cardiolipin. Phosphatidylglycerol + CDP-diacylglycerol <=> Cardiolipin + CMP (R02030, EC 2.7.8.41). Catalysed by cardiolipin synthase (CMP-forming): crls1 (109629203).
* Monolysocardiolipin => Cardiolipin. Acyl-CoA + Monolysocardiolipin <=> CoA + Cardiolipin (R09037, EC 2.3.1.-). Catalysed by monolysocardiolipin acyltransferase: tafazzin (109641418); lysocardiolipin and lysophospholipid acyltransferase: lclat1.
* CDP-diacylglycerol => 1-Phosphatidyl-D-myo-inositol. CDP-diacylglycerol + myo-Inositol <=> CMP + 1-Phosphatidyl-D-myo-inositol (R01802, EC 2.7.8.11). Catalysed by CDP-diacylglycerol--inositol 3-phosphatidyltransferase: cdipt (109647569).
* 1-Acylglycerophosphoinositol => 1-Phosphatidyl-D-myo-inositol. Acyl-CoA + 1-Acylglycerophosphoinositol <=> CoA + 1-Phosphatidyl-D-myo-inositol (R09034, EC 2.3.1.-). Catalysed by lysocardiolipin and lysophospholipid acyltransferase: lclat1; lysophospholipid acyltransferase 7: mboat7 (109633279); lysophosphatidic acid acyltransferase / lysophosphatidylinositol acyltransferase: agpat4, agpat3.
* 1-Acyl-sn-glycero-3-phosphoserine => Phosphatidylserine. Acyl-CoA + 1-Acyl-sn-glycero-3-phosphoserine <=> CoA + Phosphatidylserine (R09035, EC 2.3.1.-). Catalysed by lysophospholipid acyltransferase: lpcat4; lysophospholipid acyltransferase 5: lpcat3; lysophospholipid acyltransferase 1/2: mboat2a, mboat1, mboat2b.
* 1-Acyl-sn-glycero-3-phosphoglycerol => Phosphatidylglycerol. Acyl-CoA + 1-Acyl-sn-glycero-3-phosphoglycerol <=> CoA + Phosphatidylglycerol (R09036, EC 2.3.1.-). Catalysed by lysophospholipid acyltransferase: lpcat4; lysocardiolipin and lysophospholipid acyltransferase: lclat1; lysophosphatidylglycerol acyltransferase 1: lpgat1 (109636173).

[Modules complete in this genome]
* Phosphatidylcholine (PC) biosynthesis, choline => PC (M00090)
* Phosphatidylcholine (PC) biosynthesis, PE => PC (M00091)
* Phosphatidylethanolamine (PE) biosynthesis, ethanolamine => PE (M00092)
